Phosphatidylinositol phosphate biosynthesis in Arthrobacter pityocampae

Class: Phospholipid metabolism. Proteins placed by automatic annotation (unreviewed entries).

Member. Genes: C4K88_05400 (A0A2S5IZT6)
  1,2-di-(9Z-octadecenoyl)-sn-glycero-3-cytidine-5'-diphosphate + 1D-myo-inositol 3-phosphate = 1,2-di-(9Z-octadecenoyl)-sn-glycero-3-phospho-(1D-myo-inositol-3-phosphate) + CMP + H(+) [RHEA:61216]
  a CDP-1,2-diacyl-sn-glycerol + 1D-myo-inositol 3-phosphate = a 1,2-diacyl-sn-glycero-3-phospho-(1D-myo-inositol-3-phosphate) + CMP + H(+) [RHEA:60504]
